Biotin biosynthesis in Anaerococcus prevotii DSM 20548

Genome GCF_000024105.1 (Tissierellia); 2 of 8 orthologous groups present.

- UbiE, Ubiquinone/menaquinone biosynthesis C-methylase UbiE/MenG (COG2226): APRE_RS01435 (WP_115597382.1, 265 aa), APRE_RS03685 (WP_015777648.1, 275 aa), APRE_RS06300 (WP_015778163.1, 242 aa), APRE_RS08985 (WP_012797117.1, 723 aa), APRE_RS09070 (WP_012797129.1, 258 aa)
- BioB, Biotin synthase (COG0502; EC 2.8.1.6): APRE_RS01490 (WP_015777235.1, 347 aa)
  (4R,5S)-dethiobiotin + (sulfur carrier)-SH + 2 reduced [2Fe-2S]-[ferredoxin] + 2 S-adenosyl-L-methionine = (sulfur carrier)-H + biotin + 2 5'-deoxyadenosine + 2 L-methionine + 2 oxidized [2Fe-2S]-[ferredoxin]
Not found in this genome: CypX (COG2124), BioW (COG1424), BioF (COG0156), BioA (COG0161), BioD (COG0132), BirA2 (COG0340)
